Organism: Capsella grandiflora
Source: CgrandifloraCyc enzyme list, placed on PMN pathways by enzyme name (computationally predicted pathway/genome database)

Reactions in order:
1. a very-long-chain fatty acyl-CoA + NADPH + H+ => a very-long-chain fatty aldehyde + coenzyme A + NADP+ (EC 1.2.1)
   no enzyme is linked to this step in the database
2. a very-long-chain fatty aldehyde => an alkane + carbon monoxide (EC 4.1.99.5)
   enzyme: fatty aldehyde decarbonylase, encoded by Cagra.1968s0150, Cagra.1968s0151, Cagra.18121s0013, Cagra.2848s0062
3. an alkane => a secondary alcohol
   enzyme: midchain alkane hydroxylase, encoded by Cagra.1896s0001, Cagra.2793s0010, Cagra.3136s0001, Cagra.0094s0001, Cagra.7127s0003, Cagra.2374s0040, Cagra.2374s0041, Cagra.2374s0042, Cagra.1995s0002, Cagra.1995s0003, Cagra.2471s0007, Cagra.13365s0003, Cagra.29035s0001, Cagra.2539s0003, Cagra.0998s0021
4. a secondary alcohol + an oxidized electron carrier => a ketone + a reduced two electron carrier (EC 1.1.99)
   no enzyme is linked to this step in the database
5. a very-long-chain fatty acyl-CoA + 2 NADPH + 2 H+ => a very-long-chain fatty alcohol + 2 NADP+ + coenzyme A (EC 1.2.1)
   no enzyme is linked to this step in the database
6. a very-long-chain fatty alcohol + a long-chain fatty acyl-CoA => a wax ester + coenzyme A (EC 2.3.1.75)
   no enzyme is linked to this step in the database

Genes (19): Cagra.1968s0150, Cagra.1968s0151, Cagra.18121s0013, Cagra.2848s0062, Cagra.1896s0001, Cagra.2793s0010, Cagra.3136s0001, Cagra.0094s0001, Cagra.7127s0003, Cagra.2374s0040, Cagra.2374s0041, Cagra.2374s0042, Cagra.1995s0002, Cagra.1995s0003, Cagra.2471s0007, Cagra.13365s0003, Cagra.29035s0001, Cagra.2539s0003, Cagra.0998s0021

Pathway name: cuticular wax biosynthesis

Identifier: PWY-282
Pathway class: Epidermal Structures; Fatty Acid and Lipid Biosynthesis
Linked pathways: a very-long-chain fatty acyl-CoA -> very long chain fatty acid biosynthesis I
Evidence in the reference record: experimental
References: PMID 10330468, 16980563, 18621978, 17905869

Summary (from the reference record of this pathway):
Above-ground epidermal surfaces of vascular plants are covered by a lipophilic layer known as the cuticle. Plant cuticles are composed of cutin (cutin biosynthesis) and cuticular wax. The major components of cuticular wax are very long chain fatty acids (chain length is greater than 18 carbon) and very long chain fatty acid derived aldehydes, alkanes, secondary alcohols, ketones, primary alcohols, and wax esters. The composition of cuticular wax varies among species and even within species in different tissues and at different developmental stages.
